A KEGG organism pathway
Organism: Bacillus carboniphilus (Prokaryotes > Bacteria > Bacilli > Bacillus)
Projected from a reference pathway through KEGG orthologs, so not all of it need apply to this organism.

## Genes
recJ (LC087_08135): single-stranded-DNA-specific exonuclease RecJ [K07462; EC 3.1.-.-]
ssb (LC087_13645): single-stranded DNA-binding protein [K03111]
recO (LC087_07700): DNA repair protein RecO [K03584]
recR (LC087_13865): recombination mediator RecR [K06187]
recA (LC087_04740): recombinase RecA [K03553]
ruvA (LC087_08210): Holliday junction branch migration protein RuvA [K03550]
ruvB (LC087_08205): Holliday junction branch migration DNA helicase RuvB [K03551; EC 5.6.2.4]
LC087_08045: ATP-dependent RecD-like DNA helicase [K03581; EC 3.1.11.5]
LC087_04920: PolC-type DNA polymerase III [K03763; EC 2.7.7.7]
dnaN (LC087_13740): DNA polymerase III subunit beta [K02338; EC 2.7.7.7]
dnaX (LC087_13855): DNA polymerase III subunit gamma/tau [K02343; EC 2.7.7.7]
holA (LC087_07845): DNA polymerase III subunit delta [K02340; EC 2.7.7.7]

The pathway described above: Homologous recombination - Bacillus carboniphilus
KEGG pathway bcao03440
Class: Genetic Information Processing > Replication and repair
